# Solute transport > channels > MIP family > Nodulin-26-like intrinsic protein (NIP)

Organism: Tarenaya hassleriana
Source: MapMan bin assignment (PLAZA 5.0)

Genes assigned to this bin (10):
THA.LOC104824567 THA.LOC104818799 THA.LOC104812435 THA.LOC104824778 THA.LOC104798511 THA.LOC104814280 THA.LOC104805603 THA.LOC104806473 THA.LOC104798444 THA.LOC104812884

Identifier: 24.3.1.1
Parent bin: Solute transport > channels > MIP family
